One subsystem of EMBL GEMs Desulfitobacterium metallireducens DSM 15288 853 15A, a genome-scale metabolic model of Desulfitobacterium metallireducens DSM 15288 853 15A: 3 reactions and 5 genes.
The model file names no subsystems; reactions are grouped by the subsystem or pathway that their identifiers have in BiGG, VMH, KEGG or MetaCyc, so a group may be only a fragment of its pathway.

1. Acyl-CoA dehydrogenase (butanoyl-CoA), EC 1.3.99.2
   Crotonoyl-CoA + H+ + Nicotinamide adenine dinucleotide - reduced -> Butanoyl-CoA + Nicotinamide adenine dinucleotide  (cytosol)
   Genes: WP_006715309.1 or WP_006715484.1 or WP_006716124.1 or WP_006718782.1

2. Acyl-CoA dehydrogenase (hexanoyl-CoA), EC 1.3.1.44
   H+ + Trans-Hex-2-enoyl-CoA + Nicotinamide adenine dinucleotide - reduced -> Hexanoyl-CoA (n-C6:0CoA) + Nicotinamide adenine dinucleotide  (cytosol)
   Genes: WP_006715309.1 or WP_006715484.1

3. Fatty acid  CoA ligase  tetradecanoate
   ATP + Coenzyme A + Tetradecanoate (n-C14:0) -> AMP + Diphosphate + Tetradecanoyl-CoA (n-C14:0CoA)  (cytosol)
   Genes: WP_006715973.1

Subsystem: Fatty Acid Degradation